# Pantothenate and CoA biosynthesis - Puma concolor (puma)
KEGG pathway pcoo00770
Organism: Puma concolor (puma) (Eukaryotes > Animals > Mammals > Carnivora)
Derived from the reference map by orthology, which does not show that the pathway is active here.
Class: Metabolism > Metabolism of cofactors and vitamins

## Coenzyme A biosynthesis, pantothenate => CoA (module M00120, complete in this genome)
1) Pantothenate => D-4'-Phosphopantothenate. ATP + Pantothenate <=> ADP + D-4'-Phosphopantothenate (R03018, EC 2.7.1.33). Catalysed by type II pantothenate kinase: PANK1 (112854473), PANK3 (112860564), PANK2 (112869582).
2) D-4'-Phosphopantothenate => (R)-4'-Phosphopantothenoyl-L-cysteine. ATP + D-4'-Phosphopantothenate + L-Cysteine <=> AMP + Diphosphate + (R)-4'-Phosphopantothenoyl-L-cysteine (R04230, EC 6.3.2.51). Catalysed by phosphopantothenate---cysteine ligase (ATP): PPCS (112871728).
3) (R)-4'-Phosphopantothenoyl-L-cysteine => Pantetheine 4'-phosphate. (R)-4'-Phosphopantothenoyl-L-cysteine <=> Pantetheine 4'-phosphate + CO2 (R03269, EC 4.1.1.36). Catalysed by phosphopantothenoylcysteine decarboxylase: PPCDC (112855253).
4) Pantetheine 4'-phosphate <=> Dephospho-CoA. ATP + Pantetheine 4'-phosphate <=> Diphosphate + Dephospho-CoA (R03035, EC 2.7.7.3). Catalysed by phosphopantetheine adenylyltransferase / dephospho-CoA kinase: COASY (112854110).
5) Dephospho-CoA => CoA. ATP + Dephospho-CoA <=> ADP + CoA (R00130, EC 2.7.1.24). Catalysed by phosphopantetheine adenylyltransferase / dephospho-CoA kinase: COASY.

## Pyrimidine degradation, uracil => beta-alanine, thymine => 3-aminoisobutanoate (module M00046, complete in this genome)
1) Uracil <=> 5,6-Dihydrouracil. 5,6-Dihydrouracil + NADP+ <=> Uracil + NADPH + H+ (R00978, EC 1.3.1.2). Catalysed by dihydropyrimidine dehydrogenase (NADP+): DPYD (112872134).
2) 5,6-Dihydrouracil => 3-Ureidopropionate. 5,6-Dihydrouracil + H2O <=> 3-Ureidopropionate (R02269, EC 3.5.2.2). Catalysed by dihydropyrimidinase: DPYS (112859287).
3) 3-Ureidopropionate => beta-Alanine. 3-Ureidopropionate + H2O <=> beta-Alanine + CO2 + Ammonia (R00905, EC 3.5.1.6). Catalysed by beta-ureidopropionase: UPB1 (112870512).
4) New starting compound: Thymine => (R)-5,6-Dihydrothymine. (R)-5,6-Dihydrothymine + NADP+ <=> Thymine + NADPH + H+ (R01415, EC 1.3.1.2). Catalysed by dihydropyrimidine dehydrogenase (NADP+): DPYD.
5) (R)-5,6-Dihydrothymine => (R)-3-Ureidoisobutyrate. (R)-5,6-Dihydrothymine + H2O <=> (R)-3-Ureidoisobutyrate (R03055, EC 3.5.2.2). Catalysed by dihydropyrimidinase: DPYS.
6) (R)-3-Ureidoisobutyrate => (R)-3-Amino-2-methylpropanoate. (R)-3-Ureidoisobutyrate + H2O <=> (R)-3-Amino-2-methylpropanoate + CO2 + Ammonia (R04666, EC 3.5.1.6). Catalysed by beta-ureidopropionase: UPB1.

## Further reactions
- L-Valine <=> 3-Methyl-2-oxobutanoic acid. L-Valine + 2-Oxoglutarate <=> 3-Methyl-2-oxobutanoic acid + L-Glutamate (R01214, EC 2.6.1.42). Catalysed by branched-chain amino acid aminotransferase: BCAT1 (112867836).
- L-Aspartate => beta-Alanine. L-Aspartate <=> beta-Alanine + CO2 (R00489, EC 4.1.1.11). Catalysed by sulfinoalanine decarboxylase / aspartate 1-decarboxylase: GADL1 (112849606), CSAD (112867455).
- 3-Aminopropanal => beta-Alanine. 3-Aminopropanal + NAD+ + H2O <=> beta-Alanine + NADH + H+ (R00904, EC 1.2.1.3). Catalysed by aldehyde dehydrogenase (NAD+): ALDH16A1 (112851100), ALDH3A2 (112857159), ALDH2 (112870504), ALDH1B1 (112871993).
- Pantetheine 4'-phosphate <=> Dephospho-CoA. Dephospho-CoA + H2O <=> Pantetheine 4'-phosphate + AMP (R03036, EC 3.6.1.9). Catalysed by ectonucleotide pyrophosphatase/phosphodiesterase family member 1/3: ENPP3 (112862010), ENPP1 (112862636).
- CoA + Apo-[acyl-carrier protein] => Acyl-carrier protein + Adenosine 3',5'-bisphosphate. CoA + Apo-[acyl-carrier protein] <=> Adenosine 3',5'-bisphosphate + Acyl-carrier protein (R01625, EC 2.7.8.-). Catalysed by 4'-phosphopantetheinyl transferase: AASDHPPT (112865893).
- Pantetheine => Pantetheine 4'-phosphate. ATP + Pantetheine <=> ADP + Pantetheine 4'-phosphate (R02971, EC 2.7.1.33). Catalysed by type II pantothenate kinase: PANK1, PANK3, PANK2.
- N-((R)-Pantothenoyl)-L-cysteine => (R)-4'-Phosphopantothenoyl-L-cysteine. ATP + N-((R)-Pantothenoyl)-L-cysteine <=> ADP + (R)-4'-Phosphopantothenoyl-L-cysteine (R04391, EC 2.7.1.33). Catalysed by type II pantothenate kinase: PANK1, PANK3, PANK2.

## Modules complete in this genome
- Pyrimidine degradation, uracil => beta-alanine, thymine => 3-aminoisobutanoate (M00046)
- Coenzyme A biosynthesis, pantothenate => CoA (M00120)
